# Diablo
Organism: Mus musculus (translated from human by orthology)
Evidence: text mining, prediction, high-throughput screens or automatic expansion of pathway diagrams; not curated as such by hand
Identifier: Q9JIQ3
Protein name: Diablo IAP-binding mitochondrial protein

Text-mined or predicted regulation:
1. Creb1 (Cyclic AMP-responsive element-binding protein 1) induces transcription of Diablo [GEREDB; PMID 17320350]
2. Transcription factors without a cited paper, each regulates transcription of Diablo: Ctcf, E2f4, Egr1, Ets1, Fos, Foxp1, Gata3, Runx1, Tfap2c, Znf263 [PAZAR, DoRothEA confidence D]